DUMP biosynthesis in Geodermatophilus sabuli

Class: Pyrimidine metabolism. Proteins placed by automatic annotation (unreviewed entries).

Sub-pathway: dUMP from dCTP
Step 1 of 1: dCTP deaminase (dUMP-forming) (EC 3.5.4.30). Genes: dcd (SAMN06893097_102110, A0A285EB26), dcd (GCU56_18220, A0A7K3W4I6)
  dCTP + 2 H2O = dUMP + NH4(+) + diphosphate [RHEA:19205]

Sub-pathway: dUMP from dCTP (dUTP route)
Step 2 of 2: dUTP diphosphatase (EC 3.6.1.23). Genes: dut (SAMN06893097_103309, A0A285EAY9), dut (GCU56_13480, A0A7K3W2M0)
  dUTP + H2O = dUMP + diphosphate + H(+) [RHEA:10248]
